A KEGG organism pathway
Organism: Faecalibacterium wellingii (Prokaryotes > Bacteria > Clostridia > Faecalibacterium)
Derived from the reference map by orthology, which does not show that the pathway is active here.
Only part of this genome's gene assignments is listed here.

Reactions:
- L-Methionine => S-Adenosyl-L-methionine. Orthophosphate + Diphosphate + S-Adenosyl-L-methionine <=> ATP + L-Methionine + H2O (R00177, EC 2.5.1.6). Catalysed by S-adenosylmethionine synthetase: metK (MTP37_02740).

The pathway described above: Biosynthesis of various plant secondary metabolites - Faecalibacterium wellingii
KEGG pathway fah00999
Class: Metabolism > Biosynthesis of other secondary metabolites
